# Acarbose and validamycin biosynthesis - Usitatibacter rugosus
KEGG pathway uru00525
Organism: Usitatibacter rugosus (Prokaryotes > Bacteria > Betaproteobacteria > Usitatibacter)
Projected from a reference pathway through KEGG orthologs, so not all of it need apply to this organism.
Class: Metabolism > Biosynthesis of other secondary metabolites

Reactions:
* D-Glucose 1-phosphate => dTDP-glucose. dTTP + D-Glucose 1-phosphate <=> Diphosphate + dTDP-glucose (R02328, EC 2.7.7.24). Catalysed by glucose-1-phosphate thymidylyltransferase: rfbA (DSM104443_00061).
* dTDP-glucose => dTDP-4-oxo-6-deoxy-D-glucose. dTDP-glucose <=> dTDP-4-oxo-6-deoxy-D-glucose + H2O (R06513, EC 4.2.1.46). Catalysed by dTDP-glucose 4,6-dehydratase: rfbB (DSM104443_00060).

Compounds on the reference map, across all species:
D-Glucose 1-phosphate; dTDP-glucose; dTDP-4-amino-4,6-dideoxy-D-glucose; Acarbose; dTDP-4-oxo-6-deoxy-D-glucose; Validamycin A; 2-epi-5-epi-Valiolone; 2-epi-5-epi-Valiolone 7-phosphate; 5-epi-Valiolone 7-phosphate; 5-epi-Valiolone; 2-Keto-5-epi-valiolone; Valienone; Valienone 7-phosphate; Salbostatin; Cetoniacytone A; Validoxylamine A; alpha-D-Sedoheptulopyranose 7-phosphate; Acarbose 7IV-phosphate; 5-epi-Valiolol 7-phosphate; 1-epi-Valienol 7-phosphate; 1,7-Diphospho-1-epi-valienol; NDP-1-epi-valienol 7-phosphate; dTDP-acarviose-7-phosphate; 1-epi-Valienol 1-phosphate; NDP-1-epi-valienol; Salbostatin 6'-phosphate; Validamine 7-phosphate; Validone 7-phosphate; Validoxylamine A 7'-phosphate; 2-Amino-5-epi-valiolone; 2-Aminovalienone; Cetoniacytone B; Validamycin B; Valienol 1-phosphate; GDP-valienol; Valienol 7-phosphate

Related pathways:
* Pentose phosphate pathway; Amino sugar and nucleotide sugar metabolism
